Organism: Corynebacterium silvaticum. Proteins placed by automatic annotation (unreviewed entries).

Sub-pathway: CO(2) and NH(3) from urea (urease route)
Step 1 of 1: urease (EC 3.5.1.5). Genes: ureA (CBE74_10965, A0A0E3N8P3), ureB (CBE74_10960, A0A7Y4LHI7), ureC (CBE74_10955, A0A7Y4LHI8)
  urea + 2 H2O + H(+) = hydrogencarbonate + 2 NH4(+) [RHEA:20557]

Pathway: urea degradation (nitrogen metabolism) in Corynebacterium silvaticum.
